diacylglycerol synthesis, chloroplast in Chlorella ohadii
Subsystem of Chlorella Ohadii GEM (fayazsoleymani/c_ohadii_GEM), a genome-scale metabolic model of Chlorella ohadii. It holds 6 reactions and 2 genes.
The model file names no subsystems; reactions are grouped by the subsystem or pathway that their identifiers have in BiGG, VMH, KEGG or MetaCyc, so a group may be only a fragment of its pathway.

1. phosphatic acid phosphatase
   [GP1001] PA(16:0/16:0), prokaryotic + H2O => [GL0201] DG(16:0/16:0), prokaryotic + phosphate  (chloroplast)
   Genes: KAI7843901.1 or KAI7842352.1

2. phosphatic acid phosphatase
   [GP1001] PA(18:1(9Z)/16:0), prokaryotic + H2O => pmet_PAP  (chloroplast)
   Genes: KAI7843901.1 or KAI7842352.1

3. phosphatic acid phosphatase
   [GP1001] PA(16:0/16:0), prokaryotic + H2O => [GL0201] DG(16:0/16:0), prokaryotic + phosphate  (chloroplast)
   Genes: KAI7843901.1 or KAI7842352.1 Closed in the default model.

4. phosphatic acid phosphatase
   [GP1001] PA(18:1(9Z)/16:0), prokaryotic + H2O => [GL0201] DG(18:1(9Z)/16:0), prokaryotic + phosphate  (chloroplast)
   Genes: KAI7843901.1 or KAI7842352.1 Closed in the default model.

5. phosphatic acid phosphatase_mitochondrion
   H2O + PA-32_0 => phosphate + DGp-32_0  (mitochondrion)
   Genes: KAI7843901.1 Closed in the default model.

6. phosphatic acid phosphatase_mitochondrion
   H2O + PAp-34_1 => phosphate + DGp-34_1  (mitochondrion)
   Genes: KAI7843901.1 Closed in the default model.

Genes: KAI7843901.1, KAI7842352.1